L-histidine degradation into L-glutamate in Mesorhizobium amorphae CCNWGS0123

Class: Amino-acid degradation. Proteins placed by automatic annotation (unreviewed entries).

Sub-pathway: N-formimidoyl-L-glutamate from L-histidine
Step 1 of 3: histidine ammonia-lyase (EC 4.3.1.3). Genes: hutH (MEA186_30522, G6YJC7)
  L-histidine = trans-urocanate + NH4(+) [RHEA:21232]
Step 2 of 3: urocanate hydratase (EC 4.2.1.49). Genes: hutU (MEA186_30532, G6YJC9)
  4-imidazolone-5-propanoate = trans-urocanate + H2O [RHEA:13101]
Step 3 of 3: imidazolonepropionase (EC 3.5.2.7). Genes: hutI (MEA186_30517, G6YJC6)
  4-imidazolone-5-propanoate + H2O = N-formimidoyl-L-glutamate [RHEA:23660]
